GMP biosynthesis in Fischerella muscicola CCMEE 5323

Class: Purine metabolism. Proteins placed by automatic annotation (unreviewed entries).

Sub-pathway: GMP from XMP (L-Gln route)
Step 1 of 1: GMP synthase (glutamine-hydrolyzing) (EC 6.3.5.2). Genes: guaA (CEN44_24110, A0A2N6JWX7)
  XMP + L-glutamine + ATP + H2O = GMP + L-glutamate + AMP + diphosphate + 2 H(+) [RHEA:11680]
